Organism: Mus musculus (translated from human by orthology)
Evidence: text mining, prediction, high-throughput screens or automatic expansion of pathway diagrams; not curated as such by hand

Text-mined or predicted regulation:
Transcription factors without a cited paper, each regulates transcription of [this gene product]: Bhlhe22, Pou2f1, Rbpj [ReMap, DoRothEA confidence D]; Cebpa [ARACNe-GTEx, PAZAR, DoRothEA confidence D]; E2f4 [HOCOMOCO, JASPAR, PAZAR, DoRothEA confidence C]; Ebf1 [ENCODE-proximal]; Egr1, Fos, Gata2, Hnf4a, Tfap2c [PAZAR, DoRothEA confidence D]; Ets1 [JASPAR, PAZAR, DoRothEA confidence C]; Nfyb [HOCOMOCO, ReMap, DoRothEA confidence C]; Spi1 [ENCODE-proximal, PAZAR, DoRothEA confidence D]

Target: Mlec
Identifier: Q6ZQI3
Protein name: Malectin